# Xanthomonas oryzae pv. oryzae BXO512

Carbohydrate-active enzymes of this genome, by CAZy family (locus or protein name [GenBank protein]).
Taxonomy ID: 64187
Lineage: cellular organisms; Bacteria; Pseudomonadati; Pseudomonadota; Gammaproteobacteria; Lysobacterales; Lysobacteraceae; Xanthomonas; Xanthomonas oryzae
Glycoside Hydrolases (GH) in 69 proteins; GlycosylTransferases (GT) in 41 proteins; Polysaccharide Lyases (PL) in 2 proteins; Carbohydrate Esterases (CE) in 6 proteins; Carbohydrate-Binding Modules (CBM) in 14 proteins

GH2
  BXO512_001660 [QQD49939.1]
  BXO512_006660 [QQD50643.1]
GH3
  BXO512_021720 [QQD49522.1]
  BXO512_001225 (NagZ) [QQD49879.1]
  BXO512_001665 [QQD49940.1]
  BXO512_021750 [QQD51607.1]
  BXO512_007670 [QQD50771.1]
  BXO512_009095 [QQD51426.1]
GH5
  BXO512_011445 [QQD48032.1]
  BXO512_011425 [QQD48030.1]
  BXO512_011435 [QQD48031.1]
GH5+CBM2
  BXO512_007135 [QQD50706.1]
GH5+CBM63
  BXO512_007235 [QQD51397.1]
GH6
  BXO512_007230 [QQD51396.1]
GH10
  BXO512_009125 [QQD50971.1]
GH12
  BXO512_005040 [QQD51363.1]
GH13
  BXO512_010660 (TreY) [QQD51195.1]
  BXO512_004935 [QQD50408.1]
  BXO512_011040 (TreS) [QQD51241.1]
  BXO512_011045 [QQD51242.1]
GH15
  BXO512_012325 [QQD48158.1]
  BXO512_002380 [QQD50042.1]
GH18
  BXO512_001645 [QQD49937.1]
GH19
  BXO512_015925 [QQD48687.1]
GH20
  BXO512_001655 [QQD49938.1]
GH23
  BXO512_019740 [QQD49236.1]
  BXO512_014020 [QQD48411.1]
  BXO512_005255 [QQD50452.1]
GH23+CBM50
  BXO512_016965 [QQD48832.1]
GH28
  BXO512_020080 [QQD49288.1]
GH29
  BXO512_001640 [QQD49936.1]
GH29+CBMnc+CBM32
  BXO512_001395 [QQD49903.1]
GH30
  BXO512_015225 [QQD48577.1]
GH31
  BXO512_018845 [QQD49112.1]
GH33
  BXO512_001735 [QQD49951.1]
GH35
  BXO512_001715 [QQD49947.1]
  BXO512_017660 (fragment) [QQD48933.1]
  BXO512_017670 (fragment) [QQD48934.1]
GH37
  BXO512_007190 (TreA) [QQD50712.1]
GH43
  BXO512_017710 [QQD48941.1]
  BXO512_009655 [QQD51049.1]
  BXO512_009150 [QQD50974.1]
GH43+CBM91
  BXO512_009090 [QQD51425.1]
GH51
  BXO512_003805 [QQD50236.1]
GH67
  BXO512_009075 [QQD50965.1]
GH73
  BXO512_020660 (FlgJ) [QQD49366.1]
GH77
  BXO512_010655 (MalQ) [QQD51450.1]
GH84
  BXO512_011105 [QQD51246.1]
GH92
  BXO512_001705 [QQD49946.1]
GH94
  BXO512_011680 [QQD51464.1]
GH98+CBM35
  BXO512_005970 [QQD50549.1]
GH103
  BXO512_011465 [QQD48036.1]
  BXO512_006825 (MltB) [QQD50664.1]
GH104
  BXO512_018720 (fragment) [QQD49091.1]
GH115
  BXO512_011685 [QQD48062.1]
GH121
  BXO512_017705 [QQD48940.1]
GH125
  BXO512_001700 [QQD49945.1]
GH144
  BXO512_022780 [QQD49671.1]
GH146
  BXO512_017735 [QQD48943.1]
GH186
  BXO512_011250 [QQD51267.1]
GHnc
  BXO512_010585 [QQD51184.1]
  BXO512_014370 (MltG) [QQD48465.1]
  BXO512_006820 [QQD50663.1]
GT1
  BXO512_000495 (fragment) [QQD49767.1]
GT2
  BXO512_018400 [QQD49040.1]
  BXO512_012505 [QQD48185.1]
  BXO512_012970 [QQD48253.1]
  BXO512_013835 [QQD48383.1]
  BXO512_012295 [QQD48153.1]
  BXO512_014245 [QQD48446.1]
  BXO512_013265 [QQD48292.1]
  BXO512_007105 (MdoH) [QQD50703.1]
  BXO512_006615 (PgaC) [QQD50636.1]
  BXO512_001505 [QQD51313.1]
GT2+GT2
  BXO512_020555 (fragment) [QQD49349.1]
GT2+GTnc
  BXO512_001855 [QQD49968.1]
GT4
  BXO512_018435 [QQD49047.1]
  BXO512_017440 (GumH) [QQD48903.1]
  BXO512_014585 [QQD48497.1]
  BXO512_018430 [QQD49046.1]
  BXO512_013825 (fragment) [QQD51493.1]
  BXO512_005400 [QQD50468.1]
GT5
  BXO512_010640 (GlgA) [QQD51192.1]
GT9
  BXO512_005160 [QQD50438.1]
GT19
  BXO512_000740 (LpxB) [QQD49805.1]
GT20
  BXO512_002385 (OtsA) [QQD50043.1]
GT25
  BXO512_007520 [QQD50752.1]
GT26
  BXO512_017465 [QQD48908.1]
GT28
  BXO512_006165 (MurG) [QQD50579.1]
GT30
  BXO512_014600 (WaaA) [QQD48500.1]
GT32
  BXO512_021105 [QQD51602.1]
GT41
  BXO512_015275 [QQD48586.1]
GT51
  BXO512_001850 (MrcB) [QQD49967.1]
  BXO512_001510 (MtgA) [QQD49916.1]
  BXO512_004590 [QQD50357.1]
GT70
  BXO512_017455 [QQD48906.1]
GT94
  BXO512_017445 [QQD48904.1]
GT119
  BXO512_006170 (FtsW) [QQD50580.1]
  BXO512_006895 (RodA) [QQD50671.1]
GT121
  BXO512_012965 [QQD48252.1]
  BXO512_014590 [QQD48498.1]
GTnc
  BXO512_014210 [QQD48441.1]
  BXO512_006400 [QQD50616.1]
PL1
  BXO512_014025 [QQD48412.1]
PL4
  BXO512_005030 [QQD50420.1]
CE4
  BXO512_008795 (PuuE) [QQD50929.1]
CE4+GH153
  BXO512_006610 (PgaB) [QQD50635.1]
CE8
  BXO512_020090 [QQD49289.1]
CE9
  BXO512_006625 (NagA) [QQD50638.1]
CE11
  BXO512_006135 [QQD50573.1]
CE20
  BXO512_009080 [QQD50966.1]
CBM48+GH13
  BXO512_011035 (GlgB) [QQD51240.1]
  BXO512_010645 [QQD51193.1]
  BXO512_016630 (GlgX) [QQD51537.1]
  BXO512_010670 (GlgX) [QQD51197.1]
  BXO512_010650 (TreZ) [QQD51194.1]
CBM50
  BXO512_018600 [QQD49075.1]
  BXO512_012940 [QQD48247.1]